One subsystem of Aliivibrio_sp__A11_bc57__testmultiplegenomes_RAST_fbamodel_SEED_model (TheMEMOLab/SalmonMicrobialGenomeAtlas_SMGA), a genome-scale metabolic model of Aliivibrio sp.: 35 reactions and 23 genes.
The model file names no subsystems; reactions are grouped by the subsystem or pathway that their identifiers have in BiGG, VMH, KEGG or MetaCyc, so a group may be only a fragment of its pathway.

- (R)-3-Hydroxyoctanoyl-[acyl-carrier protein] <-> H2O + (2E)-Octenoyl-[acp] in the cytosol_0. (3R)-3-Hydroxybutanoyl-[acyl-carrier-protein] hydro-lyase (EC 2.3.1.85, 2.3.1.86, 4.2.1.58), encoded by Aliivibrio_sp._A11_bc57__testmultiplegenomes.RAST.CDS.53 or Aliivibrio_sp._A11_bc57__testmultiplegenomes.RAST.CDS.873.
- NADH + H+ + (2E)-Octenoyl-[acp] -> NAD + Octanoyl-ACP in the cytosol_0. Octanoyl acyl carrier protein malonyl CoA C acyltransferasedecarboxylating oxoacyl and enoyl reducing (EC 1.3.1.9, 2.3.1.86), encoded by Aliivibrio_sp._A11_bc57__testmultiplegenomes.RAST.CDS.1347.
- Octanoyl-ACP + Malonyl-acyl-carrierprotein- -> CO2 + 3-oxodecanoyl-acp + ACP in the cytosol_0. Octanoyl acyl carrier protein malonyl acyl carrier protein C acyltransferase decarboxylating (EC 2.3.1.179, 2.3.1.180, 2.3.1.41), encoded by Aliivibrio_sp._A11_bc57__testmultiplegenomes.RAST.CDS.319 or (Aliivibrio_sp._A11_bc57__testmultiplegenomes.RAST.CDS.272 or Aliivibrio_sp._A11_bc57__testmultiplegenomes.RAST.CDS.301) or Aliivibrio_sp._A11_bc57__testmultiplegenomes.RAST.CDS.1384 or Aliivibrio_sp._A11_bc57__testmultiplegenomes.RAST.CDS.1397.
- NADP + (R)-3-Hydroxydecanoyl-[acyl-carrier protein] <-> NADPH + H+ + 3-oxodecanoyl-acp in the cytosol_0. (3R)-3-Hydroxydecanoyl-[acyl-carrier-protein]:NADP+ oxidoreductase (EC 1.1.1.100, 2.3.1.85, 2.3.1.86), encoded by Aliivibrio_sp._A11_bc57__testmultiplegenomes.RAST.CDS.1382 or Aliivibrio_sp._A11_bc57__testmultiplegenomes.RAST.CDS.270.
- CoA + H+ + hexadecanoyl-acp <-> Palmitoyl-CoA + ACP in the cytosol_0. Acyl carrier protein acetyltransferase, encoded by Aliivibrio_sp._A11_bc57__testmultiplegenomes.RAST.CDS.269.
- H+ + Malonyl-CoA + ACP <-> CoA + Malonyl-acyl-carrierprotein- in the cytosol_0. Malonyl CoA acyl carrier protein S malonyltransferase (EC 2.3.1.39, 2.3.1.85, 2.3.1.86), encoded by (Aliivibrio_sp._A11_bc57__testmultiplegenomes.RAST.CDS.300 or Aliivibrio_sp._A11_bc57__testmultiplegenomes.RAST.CDS.1394 or Aliivibrio_sp._A11_bc57__testmultiplegenomes.RAST.CDS.271 or Aliivibrio_sp._A11_bc57__testmultiplegenomes.RAST.CDS.1395) or Aliivibrio_sp._A11_bc57__testmultiplegenomes.RAST.CDS.269.
- Butyryl-ACP + Malonyl-acyl-carrierprotein- -> CO2 + 3-Oxohexanoyl-[acp] + ACP in the cytosol_0. butyryl acyl carrier protein malonyl acyl carrier protein C acyltransferase decarboxylating (EC 2.3.1.179, 2.3.1.180, 2.3.1.41), encoded by Aliivibrio_sp._A11_bc57__testmultiplegenomes.RAST.CDS.319 or Aliivibrio_sp._A11_bc57__testmultiplegenomes.RAST.CDS.1381 or (Aliivibrio_sp._A11_bc57__testmultiplegenomes.RAST.CDS.301 or Aliivibrio_sp._A11_bc57__testmultiplegenomes.RAST.CDS.272) or Aliivibrio_sp._A11_bc57__testmultiplegenomes.RAST.CDS.1384 or Aliivibrio_sp._A11_bc57__testmultiplegenomes.RAST.CDS.1397.
- NADP + D-3-Hydroxyhexanoyl-[acp] <-> NADPH + 3-Oxohexanoyl-[acp] in the cytosol_0. (3R)-3-Hydroxyhexanoyl-[acyl-carrier-protein]:NADP+ oxidoreductase (EC 1.1.1.100, 2.3.1.85, 2.3.1.86), encoded by Aliivibrio_sp._A11_bc57__testmultiplegenomes.RAST.CDS.1382 or Aliivibrio_sp._A11_bc57__testmultiplegenomes.RAST.CDS.270.
- Acetyl-CoA + ACP <-> CoA + Acetyl-ACP in the cytosol_0. acetyl-CoA:[acyl-carrier-protein] S-acetyltransferase (EC 2.3.1.179, 2.3.1.180, 2.3.1.38), encoded by Aliivibrio_sp._A11_bc57__testmultiplegenomes.RAST.CDS.1394 or Aliivibrio_sp._A11_bc57__testmultiplegenomes.RAST.CDS.271 or Aliivibrio_sp._A11_bc57__testmultiplegenomes.RAST.CDS.1395 or Aliivibrio_sp._A11_bc57__testmultiplegenomes.RAST.CDS.300.
- Malonyl-acyl-carrierprotein- + Acetyl-ACP -> CO2 + Acetoacetyl-ACP + ACP in the cytosol_0. Acyl acyl carrier protein malonyl acyl carrier protein C acyltransferase decarboxylating (EC 2.3.1.179, 2.3.1.180, 2.3.1.41), encoded by Aliivibrio_sp._A11_bc57__testmultiplegenomes.RAST.CDS.319 or Aliivibrio_sp._A11_bc57__testmultiplegenomes.RAST.CDS.1381 or (Aliivibrio_sp._A11_bc57__testmultiplegenomes.RAST.CDS.301 or Aliivibrio_sp._A11_bc57__testmultiplegenomes.RAST.CDS.272) or Aliivibrio_sp._A11_bc57__testmultiplegenomes.RAST.CDS.1384 or Aliivibrio_sp._A11_bc57__testmultiplegenomes.RAST.CDS.1397.
- NADP + (R)-3-Hydroxybutanoyl-[acyl-carrier protein] <-> NADPH + Acetoacetyl-ACP in the cytosol_0. (3R)-3-Hydroxybutanoyl-[acyl-carrier protein]:NADP+ oxidoreductase (EC 1.1.1.100, 2.3.1.85, 2.3.1.86), encoded by Aliivibrio_sp._A11_bc57__testmultiplegenomes.RAST.CDS.1382 or Aliivibrio_sp._A11_bc57__testmultiplegenomes.RAST.CDS.270.
- H+ + Hexanoyl-ACP + Malonyl-acyl-carrierprotein- -> CO2 + 3-oxooctanoyl-acp + ACP in the cytosol_0. hexanoyl acyl carrier protein malonyl acyl carrier protein C acyltransferase decarboxylating (EC 2.3.1.179, 2.3.1.180, 2.3.1.41), encoded by Aliivibrio_sp._A11_bc57__testmultiplegenomes.RAST.CDS.319 or Aliivibrio_sp._A11_bc57__testmultiplegenomes.RAST.CDS.1381 or (Aliivibrio_sp._A11_bc57__testmultiplegenomes.RAST.CDS.272 or Aliivibrio_sp._A11_bc57__testmultiplegenomes.RAST.CDS.301) or Aliivibrio_sp._A11_bc57__testmultiplegenomes.RAST.CDS.1384 or Aliivibrio_sp._A11_bc57__testmultiplegenomes.RAST.CDS.1397.
- NADP + (R)-3-Hydroxyoctanoyl-[acyl-carrier protein] <-> NADPH + H+ + 3-oxooctanoyl-acp in the cytosol_0. (3R)-3-Hydroxyoctanoyl-[acyl-carrier-protein]:NADP+ oxidoreductase (EC 1.1.1.100, 2.3.1.85, 2.3.1.86), encoded by Aliivibrio_sp._A11_bc57__testmultiplegenomes.RAST.CDS.1382 or Aliivibrio_sp._A11_bc57__testmultiplegenomes.RAST.CDS.270.
- Acetyl-CoA + Malonyl-acyl-carrierprotein- -> CoA + CO2 + Acetoacetyl-ACP in the cytosol_0. FabH (EC 2.3.1.180), encoded by Aliivibrio_sp._A11_bc57__testmultiplegenomes.RAST.CDS.268.
- Decanoyl-ACP + Malonyl-acyl-carrierprotein- -> CO2 + 3-oxododecanoyl-acp + ACP in the cytosol_0. Decanoyl acyl carrier protein malonyl acyl carrier protein C acyltransferase decarboxylating (EC 2.3.1.179, 2.3.1.180, 2.3.1.41), encoded by Aliivibrio_sp._A11_bc57__testmultiplegenomes.RAST.CDS.319 or (Aliivibrio_sp._A11_bc57__testmultiplegenomes.RAST.CDS.272 or Aliivibrio_sp._A11_bc57__testmultiplegenomes.RAST.CDS.301) or Aliivibrio_sp._A11_bc57__testmultiplegenomes.RAST.CDS.1384 or Aliivibrio_sp._A11_bc57__testmultiplegenomes.RAST.CDS.1397.
- NADP + D-3-Hydroxydodecanoyl-[acp] <-> NADPH + 3-oxododecanoyl-acp in the cytosol_0. (3R)-3-Hydroxydodecanoyl-[acyl-carrier-protein]:NADP+ oxidoreductase (EC 1.1.1.100, 2.3.1.85, 2.3.1.86), encoded by Aliivibrio_sp._A11_bc57__testmultiplegenomes.RAST.CDS.270.
- Dodecanoyl-ACP + Malonyl-acyl-carrierprotein- -> CO2 + 3-oxotetradecanoyl-acp + ACP in the cytosol_0. dodecanoyl acyl carrier protein malonyl acyl carrier protein C acyltransferase decarboxylating (EC 2.3.1.179, 2.3.1.180, 2.3.1.41), encoded by Aliivibrio_sp._A11_bc57__testmultiplegenomes.RAST.CDS.319 or (Aliivibrio_sp._A11_bc57__testmultiplegenomes.RAST.CDS.272 or Aliivibrio_sp._A11_bc57__testmultiplegenomes.RAST.CDS.301) or Aliivibrio_sp._A11_bc57__testmultiplegenomes.RAST.CDS.1384 or Aliivibrio_sp._A11_bc57__testmultiplegenomes.RAST.CDS.1397.
- NADP + HMA <-> NADPH + 3-oxotetradecanoyl-acp in the cytosol_0. 3R 3 Hydroxytetradecanoyl acyl carrier protein NADP plus oxidoreductase (EC 1.1.1.100, 2.3.1.85, 2.3.1.86), encoded by Aliivibrio_sp._A11_bc57__testmultiplegenomes.RAST.CDS.270.
- Myristoyl-ACP + Malonyl-acyl-carrierprotein- -> CO2 + 3-oxohexadecanoyl-acp + ACP in the cytosol_0. Tetradecanoyl acyl carrier protein malonyl acyl carrier protein C acyltransferase decarboxylating (EC 2.3.1.179, 2.3.1.180, 2.3.1.41), encoded by Aliivibrio_sp._A11_bc57__testmultiplegenomes.RAST.CDS.319 or Aliivibrio_sp._A11_bc57__testmultiplegenomes.RAST.CDS.1381 or (Aliivibrio_sp._A11_bc57__testmultiplegenomes.RAST.CDS.301 or Aliivibrio_sp._A11_bc57__testmultiplegenomes.RAST.CDS.272) or Aliivibrio_sp._A11_bc57__testmultiplegenomes.RAST.CDS.1384 or Aliivibrio_sp._A11_bc57__testmultiplegenomes.RAST.CDS.1397.
- NADP + R-3-hydroxypalmitoyl-acyl-carrierprotein- <-> NADPH + 3-oxohexadecanoyl-acp in the cytosol_0. (3R)-3-Hydroxypalmitoyl-[acyl-carrier-protein]:NADP+ oxidoreductase (EC 1.1.1.100, 2.3.1.85, 2.3.1.86), encoded by Aliivibrio_sp._A11_bc57__testmultiplegenomes.RAST.CDS.1382 or Aliivibrio_sp._A11_bc57__testmultiplegenomes.RAST.CDS.270.
- (R)-3-Hydroxybutanoyl-[acyl-carrier protein] <-> H2O + But-2-enoyl-[acyl-carrier protein] in the cytosol_0. (3R)-3-Hydroxybutanoyl-[acyl-carrier-protein] hydro-lyase (EC 4.2.1.58), encoded by Aliivibrio_sp._A11_bc57__testmultiplegenomes.RAST.CDS.53 or Aliivibrio_sp._A11_bc57__testmultiplegenomes.RAST.CDS.873.
- NADH + 2 H+ + But-2-enoyl-[acyl-carrier protein] -> NAD + Butyryl-ACP in the cytosol_0. Butyryl acyl carrier protein malonyl CoA C acyltransferasedecarboxylating oxoacyl and enoyl reducing (EC 1.3.1.9, 2.3.1.86), encoded by Aliivibrio_sp._A11_bc57__testmultiplegenomes.RAST.CDS.1347.
- HMA <-> H2O + (2E)-Tetradecenoyl-[acp] in the cytosol_0. (3R)-3-Hydroxypalmitoyl-[acyl-carrier-protein] hydro-lyase (EC 2.3.1.85, 2.3.1.86, 4.2.1.59), encoded by Aliivibrio_sp._A11_bc57__testmultiplegenomes.RAST.CDS.873.
- NADH + 2 H+ + (2E)-Tetradecenoyl-[acp] -> NAD + Myristoyl-ACP in the cytosol_0. Tetradecanoyl acyl carrier protein malonyl CoA C acyltransferasedecarboxylating oxoacyl and enoyl reducing (EC 1.3.1.9, 2.3.1.86), encoded by Aliivibrio_sp._A11_bc57__testmultiplegenomes.RAST.CDS.1347.
- D-3-Hydroxyhexanoyl-[acp] <-> H2O + (2E)-Hexenoyl-[acp] in the cytosol_0. (3R)-3-Hydroxybutanoyl-[acyl-carrier-protein] hydro-lyase (EC 2.3.1.85, 2.3.1.86, 4.2.1.58), encoded by Aliivibrio_sp._A11_bc57__testmultiplegenomes.RAST.CDS.53 or Aliivibrio_sp._A11_bc57__testmultiplegenomes.RAST.CDS.873.
- NADH + H+ + (2E)-Hexenoyl-[acp] -> NAD + Hexanoyl-ACP in the cytosol_0. Hexanoyl acyl carrier protein malonyl CoA C acyltransferasedecarboxylating oxoacyl and enoyl reducing (EC 1.3.1.9, 2.3.1.86), encoded by Aliivibrio_sp._A11_bc57__testmultiplegenomes.RAST.CDS.1347.
- ATP + CoA + Palmitate -> PPi + AMP + H+ + Palmitoyl-CoA in the cytosol_0. Palmitate:CoA ligase (AMP-forming) (EC 6.2.1.3), encoded by Aliivibrio_sp._A11_bc57__testmultiplegenomes.RAST.CDS.2561 or Aliivibrio_sp._A11_bc57__testmultiplegenomes.RAST.CDS.311 or Aliivibrio_sp._A11_bc57__testmultiplegenomes.RAST.CDS.1718 or Aliivibrio_sp._A11_bc57__testmultiplegenomes.RAST.CDS.2553.
- D-3-Hydroxydodecanoyl-[acp] <-> H2O + (2E)-Dodecenoyl-[acp] in the cytosol_0. (3R)-3-Hydroxybutanoyl-[acyl-carrier-protein] hydro-lyase (EC 2.3.1.85, 2.3.1.86, 4.2.1.58), encoded by Aliivibrio_sp._A11_bc57__testmultiplegenomes.RAST.CDS.53 or Aliivibrio_sp._A11_bc57__testmultiplegenomes.RAST.CDS.873.
- NADH + 2 H+ + (2E)-Dodecenoyl-[acp] -> NAD + Dodecanoyl-ACP in the cytosol_0. Dodecanoyl acyl carrier protein malonyl CoA C acyltransferasedecarboxylating oxoacyl and enoyl reducing (EC 1.3.1.9, 2.3.1.86), encoded by Aliivibrio_sp._A11_bc57__testmultiplegenomes.RAST.CDS.1347.
- ATP + Acetyl-CoA + H2CO3 -> ADP + Phosphate + H+ + Malonyl-CoA in the cytosol_0. Acetyl-CoA:carbon-dioxide ligase (ADP-forming) (EC 6.4.1.2), encoded by Aliivibrio_sp._A11_bc57__testmultiplegenomes.RAST.CDS.58 or Aliivibrio_sp._A11_bc57__testmultiplegenomes.RAST.CDS.325.
- R-3-hydroxypalmitoyl-acyl-carrierprotein- <-> H2O + (2E)-Hexadecenoyl-[acp] in the cytosol_0. (3R)-3-Hydroxypalmitoyl-[acyl-carrier-protein] hydro-lyase (EC 2.3.1.85, 2.3.1.86, 4.2.1.61), encoded by Aliivibrio_sp._A11_bc57__testmultiplegenomes.RAST.CDS.53 or Aliivibrio_sp._A11_bc57__testmultiplegenomes.RAST.CDS.873.
- NADH + H+ + (2E)-Hexadecenoyl-[acp] -> NAD + hexadecanoyl-acp in the cytosol_0. Hexadecanoyl acyl carrier protein malonyl CoA C acyltransferasedecarboxylating oxoacyl and enoyl reducing (EC 1.3.1.9, 2.3.1.86), encoded by Aliivibrio_sp._A11_bc57__testmultiplegenomes.RAST.CDS.1347.
- (R)-3-Hydroxydecanoyl-[acyl-carrier protein] <-> H2O + H+ + (2E)-Decenoyl-[acp] in the cytosol_0. (3R)-3-Hydroxybutanoyl-[acyl-carrier-protein] hydro-lyase (EC 2.3.1.85, 2.3.1.86, 4.2.1.58), encoded by Aliivibrio_sp._A11_bc57__testmultiplegenomes.RAST.CDS.873.
- NADH + 2 H+ + (2E)-Decenoyl-[acp] -> NAD + Decanoyl-ACP in the cytosol_0. Decanoyl acyl carrier protein malonyl CoA C acyltransferasedecarboxylating oxoacyl and enoyl reducing (EC 1.3.1.9, 2.3.1.86), encoded by Aliivibrio_sp._A11_bc57__testmultiplegenomes.RAST.CDS.1347.
- (2E)-Decenoyl-[acp] <-> cis-3-Decenoyl-[acyl-carrier protein] in the cytosol_0. decenoyl-[acyl-carrier-protein] delta2-trans-delta3-cis-isomerase (EC 5.3.3.14), encoded by Aliivibrio_sp._A11_bc57__testmultiplegenomes.RAST.CDS.873 or Aliivibrio_sp._A11_bc57__testmultiplegenomes.RAST.CDS.873.

Genes: Aliivibrio_sp._A11_bc57__testmultiplegenomes.RAST.CDS.53, Aliivibrio_sp._A11_bc57__testmultiplegenomes.RAST.CDS.873, Aliivibrio_sp._A11_bc57__testmultiplegenomes.RAST.CDS.319, Aliivibrio_sp._A11_bc57__testmultiplegenomes.RAST.CDS.1381, Aliivibrio_sp._A11_bc57__testmultiplegenomes.RAST.CDS.301, Aliivibrio_sp._A11_bc57__testmultiplegenomes.RAST.CDS.272, Aliivibrio_sp._A11_bc57__testmultiplegenomes.RAST.CDS.1384, Aliivibrio_sp._A11_bc57__testmultiplegenomes.RAST.CDS.1397, Aliivibrio_sp._A11_bc57__testmultiplegenomes.RAST.CDS.1347, Aliivibrio_sp._A11_bc57__testmultiplegenomes.RAST.CDS.268, Aliivibrio_sp._A11_bc57__testmultiplegenomes.RAST.CDS.269, Aliivibrio_sp._A11_bc57__testmultiplegenomes.RAST.CDS.1382, Aliivibrio_sp._A11_bc57__testmultiplegenomes.RAST.CDS.270, Aliivibrio_sp._A11_bc57__testmultiplegenomes.RAST.CDS.300, Aliivibrio_sp._A11_bc57__testmultiplegenomes.RAST.CDS.1394, Aliivibrio_sp._A11_bc57__testmultiplegenomes.RAST.CDS.271, Aliivibrio_sp._A11_bc57__testmultiplegenomes.RAST.CDS.1395, Aliivibrio_sp._A11_bc57__testmultiplegenomes.RAST.CDS.2561, Aliivibrio_sp._A11_bc57__testmultiplegenomes.RAST.CDS.311, Aliivibrio_sp._A11_bc57__testmultiplegenomes.RAST.CDS.1718, Aliivibrio_sp._A11_bc57__testmultiplegenomes.RAST.CDS.2553, Aliivibrio_sp._A11_bc57__testmultiplegenomes.RAST.CDS.58, Aliivibrio_sp._A11_bc57__testmultiplegenomes.RAST.CDS.325

Subsystem: Fatty acid biosynthesis